# Glycolysis / Gluconeogenesis - Mucilaginibacter jinjuensis
KEGG pathway mjj00010
Organism: Mucilaginibacter jinjuensis (Prokaryotes > Bacteria > Bacteroidota > Mucilaginibacter)
Derived from the reference map by orthology, which does not show that the pathway is active here.
Class: Metabolism > Carbohydrate metabolism

Glycolysis is the process of converting glucose into pyruvate and generating small amounts of ATP (energy) and NADH (reducing power). It is a central pathway that produces important precursor metabolites: six-carbon compounds of glucose-6P and fructose-6P and three-carbon compounds of glycerone-P, glyceraldehyde-3P, glycerate-3P, phosphoenolpyruvate, and pyruvate. Acetyl-CoA, another important precursor metabolite, is produced by oxidative decarboxylation of pyruvate. When the enzyme genes of this pathway are examined in completely sequenced genomes, the reaction steps of three-carbon compounds from glycerone-P to pyruvate form a conserved core module, which is found in almost all organisms and which sometimes contains operon structures in bacterial genomes. Gluconeogenesis is a synthesis pathway of glucose from noncarbohydrate precursors. It is essentially a reversal of glycolysis with minor variations of alternative paths.

Glycolysis (Embden-Meyerhof pathway), glucose => pyruvate (module M00001, complete in this genome)
1) alpha-D-Glucose => alpha-D-Glucose 6-phosphate. ATP + alpha-D-Glucose <=> ADP + alpha-D-Glucose 6-phosphate (R01786, EC 2.7.1.2). Catalysed by glucokinase: PQO05_01075.
2) alpha-D-Glucose 6-phosphate <=> D-Fructose 6-phosphate (R13199, EC 5.3.1.9). Catalysed by glucose-6-phosphate isomerase: pgi (PQO05_02970).
3) D-Fructose 6-phosphate => D-Fructose 1,6-bisphosphate. ATP + D-Fructose 6-phosphate <=> ADP + D-Fructose 1,6-bisphosphate (R00756, EC 2.7.1.11). Catalysed by 6-phosphofructokinase 1: pfkA (PQO05_20755), pfkA (PQO05_26345).
4) D-Fructose 1,6-bisphosphate <=> Glycerone phosphate + D-Glyceraldehyde 3-phosphate (R01068, EC 4.1.2.13). Catalysed by fructose-bisphosphate aldolase, class II: fbaA (PQO05_09305); fructose-bisphosphate aldolase, class I: PQO05_21205.
5) Glycerone phosphate <=> D-Glyceraldehyde 3-phosphate. D-Glyceraldehyde 3-phosphate <=> Glycerone phosphate (R01015, EC 5.3.1.1). Catalysed by triosephosphate isomerase (TIM): tpiA (PQO05_19090).
6) D-Glyceraldehyde 3-phosphate <=> 3-Phospho-D-glyceroyl phosphate. D-Glyceraldehyde 3-phosphate + Orthophosphate + NAD+ <=> 3-Phospho-D-glyceroyl phosphate + NADH + H+ (R01061, EC 1.2.1.12). Catalysed by glyceraldehyde 3-phosphate dehydrogenase (phosphorylating): gap (PQO05_16440), gap (PQO05_20765), gap (PQO05_21475).
7) 3-Phospho-D-glyceroyl phosphate <=> 3-Phospho-D-glycerate. ATP + 3-Phospho-D-glycerate <=> ADP + 3-Phospho-D-glyceroyl phosphate (R01512, EC 2.7.2.3). Catalysed by phosphoglycerate kinase: PQO05_21465.
8) 3-Phospho-D-glycerate <=> 2-Phospho-D-glycerate. 2-Phospho-D-glycerate <=> 3-Phospho-D-glycerate (R01518, EC 5.4.2.11, 5.4.2.12). Catalysed by 2,3-bisphosphoglycerate-dependent phosphoglycerate mutase: gpmA (PQO05_16130); 2,3-bisphosphoglycerate-independent phosphoglycerate mutase: gpmI (PQO05_08500).
9) 2-Phospho-D-glycerate <=> Phosphoenolpyruvate. 2-Phospho-D-glycerate <=> Phosphoenolpyruvate + H2O (R00658, EC 4.2.1.11). Catalysed by enolase 1/2/3: eno (PQO05_03935).
10) Phosphoenolpyruvate => Pyruvate. ATP + Pyruvate <=> ADP + Phosphoenolpyruvate (R00200, EC 2.7.1.40). Catalysed by pyruvate kinase: pyk (PQO05_01955).

Gluconeogenesis, oxaloacetate => fructose-6P (module M00003, complete in this genome)
1) Oxaloacetate => Phosphoenolpyruvate. ATP + Oxaloacetate <=> ADP + Phosphoenolpyruvate + CO2 (R00341, EC 4.1.1.49). Catalysed by phosphoenolpyruvate carboxykinase (ATP): pckA (PQO05_09060).
2) Phosphoenolpyruvate <=> 2-Phospho-D-glycerate. Reaction R00658 (eno), as in step 9 of module M00001.
3) 2-Phospho-D-glycerate <=> 3-Phospho-D-glycerate. Reaction R01518 (gpmA, gpmI), as in step 8 of module M00001.
4) 3-Phospho-D-glycerate <=> 3-Phospho-D-glyceroyl phosphate. Reaction R01512 (PQO05_21465), as in step 7 of module M00001.
5) 3-Phospho-D-glyceroyl phosphate <=> D-Glyceraldehyde 3-phosphate. Reaction R01061 (gap), as in step 6 of module M00001.
6) D-Glyceraldehyde 3-phosphate <=> Glycerone phosphate. Reaction R01015 (tpiA), as in step 5 of module M00001.
7) Glycerone phosphate + D-Glyceraldehyde 3-phosphate <=> D-Fructose 1,6-bisphosphate. Reaction R01068 (fbaA, PQO05_21205), as in step 4 of module M00001.
8) D-Fructose 1,6-bisphosphate => D-Fructose 6-phosphate. D-Fructose 1,6-bisphosphate + H2O <=> D-Fructose 6-phosphate + Orthophosphate (R00762, EC 3.1.3.11). Catalysed by fructose-1,6-bisphosphatase I: fbp (PQO05_09065), fbp (PQO05_17295).

Pyruvate oxidation, pyruvate => acetyl-CoA (module M00307, complete in this genome)
1) Pyruvate + Thiamin diphosphate => 2-(alpha-Hydroxyethyl)thiamine diphosphate. Pyruvate + Thiamin diphosphate <=> 2-(alpha-Hydroxyethyl)thiamine diphosphate + CO2 (R00014, EC 1.2.4.1). Catalysed by pyruvate dehydrogenase E1 component subunit alpha: pdhA (PQO05_25140); pyruvate dehydrogenase E1 component subunit beta: PQO05_26275.
2) 2-(alpha-Hydroxyethyl)thiamine diphosphate + Enzyme N6-(lipoyl)lysine <=> [Dihydrolipoyllysine-residue acetyltransferase] S-acetyldihydrolipoyllysine + Thiamin diphosphate (R03270, EC 1.2.4.1). Catalysed by pyruvate dehydrogenase E1 component subunit alpha: pdhA; pyruvate dehydrogenase E1 component subunit beta: PQO05_26275.
3) [Dihydrolipoyllysine-residue acetyltransferase] S-acetyldihydrolipoyllysine <=> Acetyl-CoA + Enzyme N6-(dihydrolipoyl)lysine. Acetyl-CoA + Enzyme N6-(dihydrolipoyl)lysine <=> CoA + [Dihydrolipoyllysine-residue acetyltransferase] S-acetyldihydrolipoyllysine (R02569, EC 2.3.1.12). Catalysed by pyruvate dehydrogenase E2 component (dihydrolipoyllysine-residue acetyltransferase): PQO05_25135.
  Alternative to steps 1-3: Pyruvate => Acetyl-CoA. Pyruvate + CoA + NAD+ <=> Acetyl-CoA + CO2 + NADH + H+ (R00209, EC 1.2.1.104). Catalysed by pyruvate dehydrogenase E1 component subunit alpha: pdhA; pyruvate dehydrogenase E1 component subunit beta: PQO05_26275; dihydrolipoyl dehydrogenase: lpdA (PQO05_12600), lpdA (PQO05_17350), lpdA (PQO05_21305); pyruvate dehydrogenase E2 component (dihydrolipoyllysine-residue acetyltransferase): PQO05_25135.
4) Enzyme N6-(dihydrolipoyl)lysine <=> Enzyme N6-(lipoyl)lysine. Enzyme N6-(dihydrolipoyl)lysine + NAD+ <=> Enzyme N6-(lipoyl)lysine + NADH + H+ (R07618, EC 1.8.1.4). Catalysed by dihydrolipoyl dehydrogenase: lpdA.

Further reactions
  alpha-D-Glucose <=> beta-D-Glucose (R01602, EC 5.1.3.3). Catalysed by aldose 1-epimerase: PQO05_13090, PQO05_21050.
  beta-D-Glucose => beta-D-Glucose 6-phosphate. ATP + beta-D-Glucose <=> ADP + beta-D-Glucose 6-phosphate (R01600, EC 2.7.1.2). Catalysed by glucokinase: PQO05_01075.
  alpha-D-Glucose 6-phosphate <=> beta-D-Glucose 6-phosphate (R02739, EC 5.3.1.9). Catalysed by glucose-6-phosphate isomerase: pgi.
  alpha-D-Glucose 6-phosphate <=> beta-D-Fructose 6-phosphate (R02740, EC 5.3.1.9). Catalysed by glucose-6-phosphate isomerase: pgi.
  D-Glyceraldehyde 3-phosphate => 3-Phospho-D-glycerate. D-Glyceraldehyde 3-phosphate + NADP+ + H2O <=> 3-Phospho-D-glycerate + NADPH + H+ (R01058, EC 1.2.1.9). Catalysed by glyceraldehyde-3-phosphate dehydrogenase (NADP+): PQO05_00415.
  Acetate => Acetyl-CoA. ATP + Acetate + CoA <=> AMP + Diphosphate + Acetyl-CoA (R00235, EC 6.2.1.1). Catalysed by acetyl-CoA synthetase: acs (PQO05_21245).
  Ethanol <=> Acetaldehyde. Ethanol + NADP+ <=> Acetaldehyde + NADPH + H+ (R00746, EC 1.1.1.2). Catalysed by alcohol dehydrogenase (NADP+): PQO05_04190, PQO05_18525.
  Ethanol <=> Acetaldehyde. Ethanol + NAD+ <=> Acetaldehyde + NADH + H+ (R00754, EC 1.1.1.1). Catalysed by S-(hydroxymethyl)glutathione dehydrogenase / alcohol dehydrogenase: PQO05_04830, PQO05_17455.
  D-Glucose 1-phosphate => alpha-D-Glucose. D-Glucose 1-phosphate + H2O <=> alpha-D-Glucose + Orthophosphate (R00947, EC 3.1.3.10). Catalysed by glucose-1-phosphatase: PQO05_09810.
  D-Glucose 1-phosphate <=> alpha-D-Glucose 6-phosphate (R00959, EC 5.4.2.2). Catalysed by phosphoglucomutase: PQO05_07070.

Modules complete in this genome
  Glycolysis, core module involving three-carbon compounds (M00002)
  Gluconeogenesis, oxaloacetate => fructose-6P (M00003)
  Glycolysis (Embden-Meyerhof pathway), glucose => pyruvate (M00001)
  Pyruvate oxidation, pyruvate => acetyl-CoA (M00307)
